One subsystem of Path2Models BMID000000140710, a genome-scale metabolic model of Shigella boydii serotype 18 (strain CDC 3083-94 / BS512): 1 reaction and 2 genes.
The model assigns no subsystems; reactions are grouped by the KEGG pathway of their KEGG reaction, so a group may be only a fragment of its pathway. Arrows are two-way because the pipeline did not curate directions.

reaction | equation | compartment | EC | gene rule | PMID
sedoheptulose-7-phosphate:D-glyceraldehyde-3-phosphate glycolaldehydetransferase | sedoheptulose 7-phosphate(2-) + 1-deoxy-1-imino-D-erythrose 4-phosphate <=> 3-amino-3-deoxy-D-fructose 6-phosphate + D-ribose 5-phosphate | intracellular | 2.2.1.-, 2.2.1.1 | SbBS512_E2831 or SbBS512_E3367 | -

Subsystem: Biosynthesis of ansamycins